# Dioxin degradation - Micromonospora halotolerans
KEGG pathway mhaw00621
Organism: Micromonospora halotolerans (Prokaryotes > Bacteria > Actinomycetota > Micromonospora)
Genes are placed on KEGG's reference pathway by orthology. The organism may not use every step.
Class: Metabolism > Xenobiotics biodegradation and metabolism

Reactions
- 2-Hydroxy-2,4-pentadienoate => 4-Hydroxy-2-oxopentanoate. 2-Hydroxy-2,4-pentadienoate + H2O <=> 4-Hydroxy-2-oxopentanoate (R02601, EC 4.2.1.80). Catalysed by 2-keto-4-pentenoate hydratase: RMN56_17990.
- 4-Hydroxy-2-oxopentanoate => Pyruvate + Acetaldehyde. Acetaldehyde + Pyruvate <=> 4-Hydroxy-2-oxopentanoate (R00750, EC 4.1.3.39). Catalysed by 4-hydroxy 2-oxovalerate aldolase: dmpG (RMN56_18000).
- Acetaldehyde => Acetyl-CoA. Acetaldehyde + CoA + NAD+ <=> Acetyl-CoA + NADH + H+ (R00228, EC 1.2.1.10). Catalysed by acetaldehyde dehydrogenase: RMN56_17995.
- gamma-Oxalocrotonate => 2-Hydroxy-2,4-pentadienoate. gamma-Oxalocrotonate <=> 2-Hydroxy-2,4-pentadienoate + CO2 (R02602, EC 4.1.1.77). Catalysed by 2-oxo-3-hexenedioate decarboxylase: RMN56_18005.
